Organism: Chara braunii
Source: MapMan bin assignment (PLAZA 5.0)

Genes assigned to this bin (7):
CBR_g19240, CBR_g19238, CBR_g19242, CBR_g19235, CBR_g8238, CBR_g55164, CBR_g19886

MapMan bin: Solute transport > channels > MIP family > tonoplast intrinsic protein (TIP)
Identifier: 24.3.1.3
Parent bin: Solute transport > channels > MIP family
